Lipoprotein biosynthesis (diacylglyceryl transfer) in Szabonella alba

Class: Protein modification. Proteins placed by automatic annotation (unreviewed entries).

Member: phosphatidylglycerol--prolipoprotein diacylglyceryl transferase (EC 2.5.1.145). Genes: lgt (JL811_02700, A0A8K0V5F2)
  L-cysteinyl-[prolipoprotein] + a 1,2-diacyl-sn-glycero-3-phospho-(1'-sn-glycerol) = an S-1,2-diacyl-sn-glyceryl-L-cysteinyl-[prolipoprotein] + sn-glycerol 1-phosphate + H(+) [RHEA:56712]
